One subsystem of Gut microbiome atlas model msp_1474, a genome-scale metabolic model of unclassified Bacteroidales (metagenomic species pangenome msp_1474): 15 reactions.
The model file names no subsystems; reactions are grouped by the subsystem or pathway that their identifiers have in BiGG, VMH, KEGG or MetaCyc, so a group may be only a fragment of its pathway.

reaction | equation | compartment | EC | gene rule | PMID
beta-D-Glucoside glucohydrolase | H2O + CELB => 2 beta-D-Glucose | cytosol | 3.2.1.21 | - | -
1,4-beta-D-Glucan glucohydrolase | H2O + CELB => 2 D-Glucose | cytosol | 3.2.1.74, 3.2.1.21 | - | -
Amylomaltase (maltotriose) | Maltose + Amylotriose <=> D-Glucose + Maltotetraose | cytosol | 2.4.1.25 | - | -
Amylomaltase (maltotetraose) | Maltose + Maltotetraose <=> D-Glucose + Maltopentaose | cytosol | 2.4.1.25 | - | -
Amylomaltase (maltopentaose) | Maltose + Maltopentaose <=> D-Glucose + Maltohexaose | cytosol | 2.4.1.25 | - | -
alpha,alpha-Trehalose-6-phosphate phosphoglucohydrolase | H2O + Trehalose 6-phosphate => D-Glucose + D-glucose-6-phosphate | cytosol | 3.2.1.122, 3.2.1.93 | - | -
UDPglucuronate 4-epimerase | UDPglucuronate <=> UDPgalacturonate | cytosol | 5.1.3.6 | - | -
beta-D-Glucose 1-phosphate 1,6-phosphomutase | beta-D-Glucose 1-phosphate <=> beta-D-Glucose 6-phosphate | cytosol | 5.4.2.6 | - | -
1,4-alpha-D-Glucan:orthophosphate alpha-D-glucosyltransferase | Phosphate + H+ + Starch <=> Glucose-1-phosphate + Amylose | cytosol | 2.4.1.1 | - | -
ATP:alpha-D-glucose-1-phosphate adenyltransferase | ATP + Glucose-1-phosphate <=> PPi + ADPglucose | cytosol | 2.7.7.27 | - | -
CTP:D-glucose-1-phosphate cytidylyltransferase | CTP + Glucose-1-phosphate <=> PPi + CDP-glucose | cytosol | 2.7.7.33 | - | -
Cyclomaltodextrin dextrin-hydrolase (decyclizing) | H2O + Cyclomaltodextrin => Maltodextrin | cytosol | 3.2.1.54 | - | -
D-Glucoside glucohydrolase | H2O + D-Glucoside => D-Glucose + ROH | cytosol | 3.2.1.21 | - | -
1,4-alpha-D-Glucan maltohydrolase | Starch => 4 D-Glucose + Maltose | cytosol | 3.2.1.2 | - | -
alpha-D-Glucoside glucohydrolase | H2O + Maltose => 2 D-Glucose | cytosol | 3.2.1.20 | - | -

Subsystem: Starch and sucrose metabolism